A KEGG organism pathway
Organism: Telluria mixta (Prokaryotes > Bacteria > Betaproteobacteria > Telluria)
Genes are placed on KEGG's reference pathway by orthology. The organism may not use every step.

Genes
  rnc (P0M04_19230): ribonuclease III [K03685; EC 3.1.26.3]
  orn (P0M04_32685): oligoribonuclease [K13288; EC 3.1.-.-]

This pathway is Ribosome biogenesis in eukaryotes - Telluria mixta.
KEGG pathway tmj03008
Class: Genetic Information Processing > Translation
